# RNA processing > organelle machineries > RNA splicing > plastidial RNA splicing > group-II intron splicing > mTERF4 splicing factor

Organism: Arabidopsis thaliana
Source: MapMan bin assignment (Mercator4 X4, Ensembl Plants 39)

Genes assigned to this bin (1):
- BSM (Mitochondrial transcription termination factor family protein)

Identifier: 16.10.1.1.1.6
Parent bin: RNA processing > organelle machineries > RNA splicing > plastidial RNA splicing > group-II intron splicing
